A KEGG organism pathway
Organism: Melittangium boletus (Prokaryotes > Bacteria > Myxococcota > Melittangium)
Derived from the reference map by orthology, which does not show that the pathway is active here.
Only part of this genome's gene assignments is listed here.

Reactions
* Cholesterol => Cholest-4-en-3-one. Cholesterol + Oxygen <=> Cholest-4-en-3-one + Hydrogen peroxide (R01459, EC 1.1.3.6). Catalysed by cholesterol oxidase: MEBOL_005553, MEBOL_007641.
* 3-[(3aS,4S,5R,7aS)-5-Hydroxy-7a-methyl-1-oxooctahydro-1H-inden-4-yl]-3-oxopropanoyl-CoA => Acetyl-CoA + (3aS,4S,5R,7aS)-5-Hydroxy-7a-methyl-1-oxooctahydro-1H-indene-4-carboxyl-CoA. 3-[(3aS,4S,5R,7aS)-5-Hydroxy-7a-methyl-1-oxooctahydro-1H-inden-4-yl]-3-oxopropanoyl-CoA + CoA <=> (3aS,4S,5R,7aS)-5-Hydroxy-7a-methyl-1-oxooctahydro-1H-indene-4-carboxyl-CoA + Acetyl-CoA (R13479, EC 2.3.1.16). Catalysed by acetyl-CoA acyltransferase: MEBOL_005462, MEBOL_005627.
* 9-Carboxy-6-methyl-3,7-dioxononanoyl-CoA => Acetyl-CoA + 7-Carboxy-4-methyl-5-oxoheptanoyl-CoA. 9-Carboxy-6-methyl-3,7-dioxononanoyl-CoA + CoA <=> 7-Carboxy-4-methyl-5-oxoheptanoyl-CoA + Acetyl-CoA (R13483, EC 2.3.1.16). Catalysed by acetyl-CoA acyltransferase: MEBOL_005462, MEBOL_005627.
* (25R)-3-Oxocholest-4-en-26-oyl-CoA <=> (25S)-3-Oxocholest-4-en-26-oyl-CoA (R13462, EC 5.1.99.4). Catalysed by alpha-methylacyl-CoA racemase: MEBOL_000251.
* 3,24-Dioxocholest-4-en-26-oyl-CoA => Propanoyl-CoA + 3-Oxochol-4-en-24-oyl-CoA. 3,24-Dioxocholest-4-en-26-oyl-CoA + CoA <=> 3-Oxochol-4-en-24-oyl-CoA + Propanoyl-CoA (R13467, EC 2.3.1.16). Catalysed by acetyl-CoA acyltransferase: MEBOL_005462, MEBOL_005627.
* 3,22-Dioxochol-4-en-24-oyl-CoA => Acetyl-CoA + 3-Oxopregnene-20-carboxyl-CoA. 3,22-Dioxochol-4-en-24-oyl-CoA + CoA <=> 3-Oxopregnene-20-carboxyl-CoA + Acetyl-CoA (R13471, EC 2.3.1.16). Catalysed by acetyl-CoA acyltransferase: MEBOL_005462, MEBOL_005627.

Name of this pathway: Steroid degradation - Melittangium boletus
KEGG pathway mbd00984
Class: Metabolism > Xenobiotics biodegradation and metabolism
